A KEGG organism pathway
Organism: Thermosynechococcus vestitus (Prokaryotes > Bacteria > Cyanobacteriota > Thermosynechococcus)
Projected from a reference pathway through KEGG orthologs, so not all of it need apply to this organism.

## Genes
  tll1641: endonuclease III [K10773; EC 3.2.2.-, 4.2.99.18]
  tll1077: adenine glycosylase [K03575; EC 3.2.2.31]
  tll2147: N-methylpurine-DNA glycosirase [K03652; EC 3.2.2.21]
  fpg (tll1566): formamidopyrimidine-DNA glycosylase [K10563; EC 3.2.2.23, 4.2.99.18]
  ORF_ID:tll1956 (tll1956): hypothetical protein [K21929; EC 3.2.2.27]
  tlr1785: exodeoxyribonuclease III [K01142; EC 3.1.11.2]
  polA (tll1339): DNA polymerase I [K02335; EC 2.7.7.7]
  ORF_ID:tll1243 (tll1243): probable single-strand DNA-specific exonuclease [K07462; EC 3.1.-.-]
  recJ (tlr0174): single-strand-DNA-specific exonuclease [K07462; EC 3.1.-.-]
  lig (tll0857): DNA ligase [K01972; EC 6.5.1.2]

This pathway is Base excision repair - Thermosynechococcus vestitus.
KEGG pathway tel03410
Class: Genetic Information Processing > Replication and repair
